Cytoskeleton organisation > actin and tubulin folding > CCT chaperonin folding complex > subunit theta (CCT8)
Durio zibethinus, MapMan bin assignment (PLAZA 5.0)

Identifier: 20.3.1.8
Parent bin: Cytoskeleton organisation > actin and tubulin folding > CCT chaperonin folding complex

Genes assigned to this bin (2):
- Duzib106G1656
- Duzib177G1081
